NAD/NADH phosphorylation and dephosphorylation

Organism: Theobroma cacao
Source: CocoaCyc enzyme list, placed on PMN pathways by enzyme name (computationally predicted pathway/genome database)

Identifier: PWY-5083
Pathway class: NAD Metabolism
Linked pathways: NAD+ -> NAD de novo biosynthesis I (from aspartate)
Evidence in the reference record: computational

Summary (from the reference record of this pathway):
General Background The pyridine nucleotides coenzymes NAD and NADP are omnipresent in all living organisms and are involved in a vast amount of reactions with an enormous variety of corresponding enzymes (>17% of all classified enzymes). The majority of these enzymes exhibit absolute stereospecificity, and use the coenzymes as acceptors for a hydride ion (H-) or an equivalent thereof originating from the reaction substrate. In most cases there is a specific interaction between the enzyme and the coenzyme, causing a change in the coenzyme stereochemistry. Based on this fact the pyridine nucleotide coenzymes are sometimes referred to as "cosubstrates" [PMID 3157549]. The dynamics and regulative aspects of both phosphorylation and desphosphorylation of NAD and NADH are not well understood. Whereas the importance of e.g. NAD(H) and NADP(H) is obvious through their close involvement in energy metabolism and reductive biosynthesis, their interconversion and the role of some of the participating enzymes requires further research. About This Pathway NAD kinases are found in all organisms indicating a crucial role for this enzyme. The enzymes have been discussed in the context of maintaining a physiological balance of reactive oxygen species (ROS) generated in mitochondria [PMID 15247403], where significant changes in the NADP+/NAD+ ratio arte observed upon oxidative stress [PMID 11337409]. On the other side a novel NADH kinase has been identified in Arabidopsis which is not associated with mitochondria and related metabolic processes. This NADH kinase has been discussed in connection with an increased metabolic flexibility of nicotinamide metabolism by uncoupling NADP+ synthesis from the redox status of the corresponding pool. However, further research is required to precisely describe its physiological role in the cell [PMID 15347288]. The interconversion of NAD+ to NAD(H) can be performed by two enzymes that are included in this pathway, the NAD(P) transhydrogenase (E.C. 1.6.1.1) where another pyridine nucleotide redox carrier is the acceptor of the hydride ion [PMID 10548498], and the NADH-ubiquinone oxidoreductase (E.C. 1.6.5.3), (also referred to as complex I), which couples oxidation of NAD(H) to the reduction of ubiquinone (and vice versa) [PMID 12837548]. The hydrolysis of NADP and NADPH in plants is carried out by corresponding phosphatases in dependence on the plant developmental stages and metabolic requirements. The NADP phosphatase activity correlates with the dormancy state of Avena sativa caryopses being involved in the maintenance of steady ratios of NADP and NADPH during seed imbibition, in spite of likewise increased NAD kinase activities [PMID 10944152]. While all of the processes and reactions mentioned so far are universal, the last two enzymes in this pathway have been described only in certain eukaryotic organisms. NADH kinase has been described only in green plants and several yeast species [PMID 15347288, 642063, 642066], and NADPH phosphatase was described only in Zea mays [PMID 16658848].

Reaction steps:
1. NAD+ + NADPH <=> NADH + NADP+ (EC 1.6.1.2, 1.6.1.1, 1.6.1.3; PYRNUTRANSHYDROGEN-RXN)
   no enzyme is linked to this step in the database
   follows step 3
2. NAD+ + ATP => H+ + NADP+ + ADP (EC 2.7.1, 2.7.1.23; NAD-KIN-RXN)
   enzyme: NAD kinase, encoded by Thecc.09G237500, Thecc.07G133000, Thecc.08G132700
   follows step 3
3. NADP+ + H2O => NAD+ + phosphate (EC 3.1.3.108; RXN-5822; location: periplasm (sensu Gram-negative Bacteria), cytosol)
   no enzyme is linked to this step in the database
   follows step 1
4. 4 H+ [out] + NAD+ [in] + a ubiquinol <=> 5 H+ [in] + NADH [in] + a ubiquinone (EC 7.1.1.2; NADH-DEHYDROG-A-RXN; location: inner membrane (sensu Gram-negative Bacteria))
   enzyme: NADH:ubiquinone oxidoreductase (H+-transporting), encoded by Thecc.02G001600, Thecc.10G149000, Thecc.08G029900, Thecc.10G154000, Thecc.10G114000, Thecc.02G210500, Thecc.01G299700, Thecc.07G035400, Thecc.06G236600, Thecc.06G194900, Thecc.03G186200, Thecc.05G165000, Thecc.08G087800, Thecc.02G085200, Thecc.05G141500, Thecc.K0008100, Thecc.K0008200, Thecc.02G300400, Thecc.08G162800, Thecc.03G131300, Thecc.02G275800, Thecc.01G073400, Thecc.03G034700, Thecc.01G032100, Thecc.09G052200, Thecc.01G249300, Thecc.01G267900, Thecc.04G147800, Thecc.09G264700, Thecc.08G163000, Thecc.04G063600, Thecc.09G281300, Thecc.02G287400, Thecc.08G131100
   enzyme: NADH:ubiquinone oxidoreductase, encoded by Thecc.02G171800, Thecc.06G199800, Thecc.01G141800, Thecc.09G299500, Thecc.06G196300, Thecc.02G172000, Thecc.09G274100
5. NADH + ATP => H+ + NADPH + ADP (EC 2.7.1, 2.7.1.86; NADH-KINASE-RXN)
   no enzyme is linked to this step in the database
   follows step 6
6. NADPH + H2O => NADH + phosphate (EC 3.1.3; RXN-7703)
   no enzyme is linked to this step in the database
   follows step 4

Genes (44): Thecc.09G237500, Thecc.07G133000, Thecc.08G132700, Thecc.02G001600, Thecc.10G149000, Thecc.02G171800, Thecc.08G029900, Thecc.10G154000, Thecc.10G114000, Thecc.02G210500, Thecc.06G199800, Thecc.01G299700, Thecc.07G035400, Thecc.06G236600, Thecc.06G194900, Thecc.03G186200, Thecc.05G165000, Thecc.01G141800, Thecc.08G087800, Thecc.02G085200, Thecc.05G141500, Thecc.K0008100, Thecc.K0008200, Thecc.02G300400, Thecc.08G162800, Thecc.03G131300, Thecc.02G275800, Thecc.01G073400, Thecc.03G034700, Thecc.09G299500, Thecc.01G032100, Thecc.09G052200, Thecc.01G249300, Thecc.01G267900, Thecc.06G196300, Thecc.04G147800, Thecc.09G264700, Thecc.08G163000, Thecc.04G063600, Thecc.09G281300, Thecc.02G172000, Thecc.02G287400, Thecc.08G131100, Thecc.09G274100
